A KEGG organism pathway
Organism: Campylobacter vicugnae (Prokaryotes > Bacteria > Campylobacterota > Campylobacter)
Derived from the reference map by orthology, which does not show that the pathway is active here.

## Reaction sequence 1
Step 1: Pantothenate => D-4'-Phosphopantothenate. ATP + Pantothenate <=> ADP + D-4'-Phosphopantothenate (R03018, EC 2.7.1.33). Catalysed by type III pantothenate kinase: coaX (CVIC12175_0687).
Step 2: D-4'-Phosphopantothenate => (R)-4'-Phosphopantothenoyl-L-cysteine. CTP + D-4'-Phosphopantothenate + L-Cysteine <=> CMP + Diphosphate + (R)-4'-Phosphopantothenoyl-L-cysteine (R04231, EC 6.3.2.5). Catalysed by phosphopantothenoylcysteine decarboxylase / phosphopantothenate---cysteine ligase: dfp (CVIC12175_0914).
Step 3: (R)-4'-Phosphopantothenoyl-L-cysteine => Pantetheine 4'-phosphate. (R)-4'-Phosphopantothenoyl-L-cysteine <=> Pantetheine 4'-phosphate + CO2 (R03269, EC 4.1.1.36). Catalysed by phosphopantothenoylcysteine decarboxylase / phosphopantothenate---cysteine ligase: dfp.
Step 4: Pantetheine 4'-phosphate <=> Dephospho-CoA. ATP + Pantetheine 4'-phosphate <=> Diphosphate + Dephospho-CoA (R03035, EC 2.7.7.3). Catalysed by pantetheine-phosphate adenylyltransferase: coaD (CVIC12175_0677).
Step 5: Dephospho-CoA => CoA. ATP + Dephospho-CoA <=> ADP + CoA (R00130, EC 2.7.1.24). Catalysed by dephospho-CoA kinase: coaE (CVIC12175_1615).

## Reaction sequence 2 (genes listed for only part of it)
Step 1: L-Valine <=> 3-Methyl-2-oxobutanoic acid. L-Valine + 2-Oxoglutarate <=> 3-Methyl-2-oxobutanoic acid + L-Glutamate (R01214, EC 2.6.1.42). Catalysed by branched-chain amino acid aminotransferase: ilvE (CVIC12175_0247).
Step 2: 3-Methyl-2-oxobutanoic acid => 2-Dehydropantoate. 5,10-Methylenetetrahydrofolate + 3-Methyl-2-oxobutanoic acid + H2O <=> Tetrahydrofolate + 2-Dehydropantoate (R01226, EC 2.1.2.11). Catalysed by 3-methyl-2-oxobutanoate hydroxymethyltransferase: panB (CVIC12175_0435).
Step 3: 2-Dehydropantoate <=> (R)-Pantoate. Reaction R02472. No gene is listed for this step.
Step 4: New starting compound: L-Aspartate => beta-Alanine. L-Aspartate <=> beta-Alanine + CO2 (R00489, EC 4.1.1.11). Catalysed by aspartate 1-decarboxylase: panD (CVIC12175_0080).
Step 5: (R)-Pantoate + beta-Alanine => Pantothenate. ATP + (R)-Pantoate + beta-Alanine <=> AMP + Diphosphate + Pantothenate (R02473, EC 6.3.2.1). Catalysed by pantoate--beta-alanine ligase: panC (CVIC12175_0385).

## Further reactions
  CoA + Apo-[acyl-carrier protein] => Acyl-carrier protein + Adenosine 3',5'-bisphosphate. CoA + Apo-[acyl-carrier protein] <=> Adenosine 3',5'-bisphosphate + Acyl-carrier protein (R01625, EC 2.7.8.7). Catalysed by holo-[acyl-carrier protein] synthase: acpS (CVIC12175_0832).
  Pyruvate => (S)-2-Acetolactate. (S)-2-Acetolactate + CO2 <=> 2 Pyruvate (R00226, EC 2.2.1.6). Catalysed by acetolactate synthase I/II/III large subunit: ilvI (CVIC12175_0800); acetolactate synthase I/III small subunit: ilvH (CVIC12175_0801).
  (S)-2-Acetolactate => (R)-2,3-Dihydroxy-3-methylbutanoate. (R)-2,3-Dihydroxy-3-methylbutanoate + NADP+ <=> (S)-2-Acetolactate + NADPH + H+ (R04439, EC 1.1.1.86). Catalysed by ketol-acid reductoisomerase: ilvC (CVIC12175_0711).
  (R)-2,3-Dihydroxy-3-methylbutanoate => 3-Methyl-2-oxobutanoic acid. (R)-2,3-Dihydroxy-3-methylbutanoate <=> 3-Methyl-2-oxobutanoic acid + H2O (R04441, EC 4.2.1.9). Catalysed by dihydroxy-acid dehydratase: ilvD (CVIC12175_1512).
  Pantetheine => Pantetheine 4'-phosphate. ATP + Pantetheine <=> ADP + Pantetheine 4'-phosphate (R02971, EC 2.7.1.33). Catalysed by type III pantothenate kinase: coaX.
  N-((R)-Pantothenoyl)-L-cysteine => (R)-4'-Phosphopantothenoyl-L-cysteine. ATP + N-((R)-Pantothenoyl)-L-cysteine <=> ADP + (R)-4'-Phosphopantothenoyl-L-cysteine (R04391, EC 2.7.1.33). Catalysed by type III pantothenate kinase: coaX.

This pathway is Pantothenate and CoA biosynthesis - Campylobacter vicugnae.
KEGG pathway camz00770
Class: Metabolism > Metabolism of cofactors and vitamins

## Modules complete in this genome
  Valine/isoleucine biosynthesis, pyruvate => valine / 2-oxobutanoate => isoleucine (M00019)
  Coenzyme A biosynthesis, pantothenate => CoA (M00120)
